Organism: Methylobacterium mesophilicum SR1.6/6. Proteins placed by automatic annotation (unreviewed entries).

Sub-pathway: AMP from IMP
Step 1 of 2: adenylosuccinate synthase (EC 6.3.4.4). Genes: purA (MMSR116_11330, A0A6B9FKC0)
  IMP + L-aspartate + GTP = N(6)-(1,2-dicarboxyethyl)-AMP + GDP + phosphate + 2 H(+) [RHEA:15753]
Step 2 of 2: adenylosuccinate lyase (EC 4.3.2.2). Genes: MMSR116_11345 (A0A6B9FK75)
  (2S)-2-[5-amino-1-(5-phospho-beta-D-ribosyl)imidazole-4-carboxamido]succinate = 5-amino-1-(5-phospho-beta-D-ribosyl)imidazole-4-carboxamide + fumarate [RHEA:23920]
  N(6)-(1,2-dicarboxyethyl)-AMP = fumarate + AMP [RHEA:16853]

Pathway: AMP biosynthesis via de novo pathway (purine metabolism) in Methylobacterium mesophilicum SR1.6/6.
